Urate degradation in Trichoderma virens Gv29-8

Class: Purine metabolism. Proteins placed by automatic annotation (unreviewed entries).

Sub-pathway: (S)-allantoin from urate
Step 1 of 3: factor independent urate hydroxylase (EC 1.7.3.3). Genes: TRIVIDRAFT_78632 (G9MVR0)
  urate + O2 + H2O = 5-hydroxyisourate + H2O2 [RHEA:21368]
